Organism: Lactuca sativa
Source: MapMan bin assignment (PLAZA 5.0)

Genes assigned to this bin (6):
Lsat_1_v5_gn_6_72960, Lsat_1_v5_gn_1_19460, Lsat_1_v5_gn_4_122960, Lsat_1_v5_gn_4_122980, Lsat_1_v5_gn_9_51101, Lsat_1_v5_gn_7_51480

MapMan bin: Vesicle trafficking > exocytic trafficking > Exocyst complex > component SEC3
Identifier: 22.5.1.2
Parent bin: Vesicle trafficking > exocytic trafficking > Exocyst complex
